MapMan bin: Cell wall organisation > hemicellulose > xyloglucan > biosynthesis > 1,4-beta-glucan synthase (CSLC)
Species: Aquilegia oxysepala
Database: MapMan bin assignment (PLAZA 5.0)
Identifier: 21.2.1.1.1
Parent bin: Cell wall organisation > hemicellulose > xyloglucan > biosynthesis

Genes assigned to this bin (5):
Aqoxy2G03996_Aqoxy2G03997 Aqoxy3G03073 Aqoxy5G00816 Aqoxy6G02926 Aqoxy7G03191
